GDP-alpha-D-mannose biosynthesis in Aliiglaciecola lipolytica E3

Class: Nucleotide-sugar biosynthesis. Proteins placed by automatic annotation (unreviewed entries).

Sub-pathway: GDP-alpha-D-mannose from alpha-D-mannose 1-phosphate (GTP route)
Step 1 of 1: mannose-1-phosphate guanylyltransferase (EC 2.7.7.13). Genes: manC (GLIP_1653, K6XRJ9)
  alpha-D-mannose 1-phosphate + GTP + H(+) = GDP-alpha-D-mannose + diphosphate [RHEA:15229]
